MapMan bin: Multi-process regulation > circadian clock system > evening element regulation > Evening Complex (EC) > component ELF3
Species: Vanilla planifolia
Database: MapMan bin assignment (PLAZA 5.0)
Identifier: 27.1.6.3.2
Parent bin: Multi-process regulation > circadian clock system > evening element regulation > Evening Complex (EC)

Genes assigned to this bin (1):
- HPP92_005218
